# Other glycan degradation - Brachybacterium saurashtrense
KEGG pathway bsau00511
Organism: Brachybacterium saurashtrense (Prokaryotes > Bacteria > Actinomycetota > Brachybacterium)
Projected from a reference pathway through KEGG orthologs, so not all of it need apply to this organism.
Class: Metabolism > Glycan biosynthesis and metabolism

## Genes
  DWV08_01415: exo-alpha-sialidase [K01186; EC 3.2.1.18]
  DWV08_01420: exo-alpha-sialidase [K01186; EC 3.2.1.18]
  DWV08_10945: beta-galactosidase [K01190; EC 3.2.1.23]
  DWV08_10860: beta-N-acetylhexosaminidase [K12373; EC 3.2.1.52]
  DWV08_02745: alpha-mannosidase [K01191; EC 3.2.1.24]
  DWV08_14520: alpha-L-fucosidase [K01206; EC 3.2.1.51]
  DWV08_14630: alpha-L-fucosidase [K01206; EC 3.2.1.51]
  DWV08_03745: alpha-L-fucosidase [K01206; EC 3.2.1.51]
  DWV08_12205: hypothetical protein [K15923; EC 3.2.1.51]
